Phosphatidylinositol signaling system - Globicephala melas (long-finned pilot whale)
KEGG pathway gmf04070
Organism: Globicephala melas (long-finned pilot whale) (Eukaryotes > Animals > Mammals > Artiodactyla)
Derived from the reference map by orthology, which does not show that the pathway is active here.
Class: Environmental Information Processing > Signal transduction

Reactions:
1D-myo-Inositol 3-phosphate => myo-Inositol. 1D-myo-Inositol 3-phosphate + H2O <=> myo-Inositol + Orthophosphate (R01187, EC 3.1.3.25). Catalysed by myo-inositol-1(or 4)-monophosphatase: IMPA2 (115842017), IMPA1 (115843304).
myo-Inositol + CDP-diacylglycerol => 1-Phosphatidyl-D-myo-inositol. CDP-diacylglycerol + myo-Inositol <=> CMP + 1-Phosphatidyl-D-myo-inositol (R01802, EC 2.7.8.11). Catalysed by CDP-diacylglycerol--inositol 3-phosphatidyltransferase: CDIPT (115861183).
1-Phosphatidyl-D-myo-inositol => 1,2-Diacyl-sn-glycerol + Inositol 1-phosphate. 1-Phosphatidyl-D-myo-inositol + H2O <=> Inositol 1-phosphate + 1,2-Diacyl-sn-glycerol (R03332, EC 3.1.4.11). Catalysed by phosphatidylinositol phospholipase C, gamma-1: PLCG1 (115845534); phosphatidylinositol phospholipase C, delta: PLCD1 (115838894), PLCD4 (115848132), PLCD3 (115848282); phosphatidylinositol phospholipase C, beta: PLCB3 (115840589), PLCB2 (115845249), PLCB4 (115861605), PLCB1 (115861608); phosphatidylinositol phospholipase C, gamma-2: PLCG2 (115856762); phosphatidylinositol phospholipase C, epsilon: PLCE1 (115857805); phosphatidylinositol phospholipase C, zeta: PLCZ1 (115844367).
Inositol 1-phosphate => myo-Inositol. Inositol 1-phosphate + H2O <=> myo-Inositol + Orthophosphate (R01185, EC 3.1.3.25). Catalysed by myo-inositol-1(or 4)-monophosphatase: IMPA2, IMPA1.
1,2-Diacyl-sn-glycerol => Phosphatidate. ATP + 1,2-Diacyl-sn-glycerol <=> ADP + Phosphatidate (R02240, EC 2.7.1.107). Catalysed by diacylglycerol kinase (ATP): DGKK (115847160), DGKI (115851726), DGKB (115853638), DGKZ (115857491), DGKA (115858615), DGKD (115859682), DGKQ (115863652), DGKE (115866309), DGKH (115866596).
Phosphatidate => CDP-diacylglycerol. CTP + Phosphatidate <=> Diphosphate + CDP-diacylglycerol (R01799, EC 2.7.7.41). Catalysed by phosphatidate cytidylyltransferase: CDS1 (115847339), CDS2 (115861620).
1-Phosphatidyl-D-myo-inositol => 1-Phosphatidyl-1D-myo-inositol 4-phosphate. ATP + 1-Phosphatidyl-D-myo-inositol <=> ADP + 1-Phosphatidyl-1D-myo-inositol 4-phosphate (R03361, EC 2.7.1.67). Catalysed by phosphatidylinositol 4-kinase A: PI4KA (115841918); phosphatidylinositol 4-kinase type 2: PI4K2B (115839916), PI4K2A (115857850); phosphatidylinositol 4-kinase B: PI4KB (115846947).
1-Phosphatidyl-1D-myo-inositol 4-phosphate => 1-Phosphatidyl-D-myo-inositol 4,5-bisphosphate. ATP + 1-Phosphatidyl-1D-myo-inositol 4-phosphate <=> ADP + 1-Phosphatidyl-D-myo-inositol 4,5-bisphosphate (R03469, EC 2.7.1.68). Catalysed by 1-phosphatidylinositol-4-phosphate 5-kinase: PIP5K1C (115846730), PIP5K1A (115846978), PIP5K1B (115863840).
1-Phosphatidyl-D-myo-inositol 4,5-bisphosphate => D-myo-Inositol 1,4,5-trisphosphate + 1,2-Diacyl-sn-glycerol. 1-Phosphatidyl-D-myo-inositol 4,5-bisphosphate + H2O <=> D-myo-Inositol 1,4,5-trisphosphate + 1,2-Diacyl-sn-glycerol (R03435, EC 3.1.4.11). Catalysed by phosphatidylinositol phospholipase C, gamma-1: PLCG1; phosphatidylinositol phospholipase C, delta: PLCD1, PLCD4, PLCD3; phosphatidylinositol phospholipase C, beta: PLCB3, PLCB2, PLCB4, PLCB1; phosphatidylinositol phospholipase C, gamma-2: PLCG2; phosphatidylinositol phospholipase C, epsilon: PLCE1; phosphatidylinositol phospholipase C, zeta: PLCZ1.
D-myo-Inositol 1,4,5-trisphosphate => 1D-myo-Inositol 1,4-bisphosphate. D-myo-Inositol 1,4,5-trisphosphate + H2O <=> 1D-myo-Inositol 1,4-bisphosphate + Orthophosphate (R03394, EC 3.1.3.56). Catalysed by inositol polyphosphate 5-phosphatase INPP5A: INPP5A (115839867).
1D-myo-Inositol 1,4-bisphosphate => myo-Inositol 4-phosphate. 1D-myo-Inositol 1,3,4-trisphosphate + H2O <=> D-myo-Inositol 3,4-bisphosphate + Orthophosphate (R03427, EC 3.1.3.57). Catalysed by inositol polyphosphate 1-phosphatase: INPP1 (115847665).
myo-Inositol 4-phosphate => myo-Inositol. myo-Inositol 4-phosphate + H2O <=> myo-Inositol + Orthophosphate (R01186, EC 3.1.3.25). Catalysed by myo-inositol-1(or 4)-monophosphatase: IMPA2, IMPA1.
D-myo-Inositol 1,4,5-trisphosphate => 1D-myo-Inositol 1,3,4,5-tetrakisphosphate. ATP + D-myo-Inositol 1,4,5-trisphosphate <=> ADP + 1D-myo-Inositol 1,3,4,5-tetrakisphosphate (R03433, EC 2.7.1.127). Catalysed by 1D-myo-inositol-triphosphate 3-kinase: ITPKA (115845281), ITPKB (115859475), ITPKC (115862409).
1D-myo-Inositol 1,3,4,5-tetrakisphosphate => 1D-myo-Inositol 1,3,4-trisphosphate. 1D-myo-Inositol 1,3,4,5-tetrakisphosphate + H2O <=> 1D-myo-Inositol 1,3,4-trisphosphate + Orthophosphate (R03430, EC 3.1.3.56). Catalysed by inositol polyphosphate 5-phosphatase INPP5A: INPP5A.
1D-myo-Inositol 1,3,4-trisphosphate => D-myo-Inositol 3,4-bisphosphate. 1D-myo-Inositol 1,4-bisphosphate + H2O <=> myo-Inositol 4-phosphate + Orthophosphate (R03393, EC 3.1.3.57). Catalysed by inositol polyphosphate 1-phosphatase: INPP1.
1D-myo-Inositol 1,3,4-trisphosphate => 1D-myo-Inositol 1,3,4,6-tetrakisphosphate. ATP + 1D-myo-Inositol 1,3,4-trisphosphate <=> ADP + 1D-myo-Inositol 1,3,4,6-tetrakisphosphate (R03429, EC 2.7.1.159). Catalysed by inositol-1,3,4-trisphosphate 5/6-kinase / inositol-tetrakisphosphate 1-kinase: ITPK1 (115867303).
1D-myo-Inositol 1,3,4,6-tetrakisphosphate => 1D-myo-Inositol 1,3,4,5,6-pentakisphosphate. ATP + 1D-myo-Inositol 1,3,4,6-tetrakisphosphate <=> ADP + 1D-myo-Inositol 1,3,4,5,6-pentakisphosphate (R03478, EC 2.7.1.140). Catalysed by inositol-polyphosphate multikinase: IPMK (115845833).
1D-myo-Inositol 1,3,4,5,6-pentakisphosphate => Phytic acid. Phytic acid + ADP <=> 1D-myo-Inositol 1,3,4,5,6-pentakisphosphate + ATP (R05202, EC 2.7.1.158). Catalysed by inositol-pentakisphosphate 2-kinase: 115847431.
Phytic acid => 1-Diphosinositol pentakisphosphate. ATP + Phytic acid <=> ADP + 1-Diphosinositol pentakisphosphate (R05799, EC 2.7.4.24). Catalysed by inositol-hexakisphosphate/diphosphoinositol-pentakisphosphate 1-kinase: PPIP5K1 (115845193), PPIP5K2 (115848210).
1-Diphosinositol pentakisphosphate => 1D-myo-Inositol 1,5-bis(diphosphate) 2,3,4,6-tetrakisphosphate. ATP + 1-Diphosinositol pentakisphosphate <=> ADP + 1D-myo-Inositol 1,5-bis(diphosphate) 2,3,4,6-tetrakisphosphate (R10548, EC 2.7.4.21). Catalysed by inositol-hexakisphosphate 5-kinase: IP6K2 (115858822), IP6K1 (115858868), IP6K3 (115860819).
Phytic acid => 5-PP-InsP5. ATP + Phytic acid <=> ADP + 5-PP-InsP5 (R09087, EC 2.7.4.21). Catalysed by inositol-hexakisphosphate 5-kinase: IP6K2, IP6K1, IP6K3.
5-PP-InsP5 => 1D-myo-Inositol 1,5-bis(diphosphate) 2,3,4,6-tetrakisphosphate. ATP + 5-PP-InsP5 <=> ADP + 1D-myo-Inositol 1,5-bis(diphosphate) 2,3,4,6-tetrakisphosphate (R08964, EC 2.7.4.24). Catalysed by inositol-hexakisphosphate/diphosphoinositol-pentakisphosphate 1-kinase: PPIP5K1, PPIP5K2.
1D-myo-Inositol 1,3,4-trisphosphate => D-myo-Inositol 1,3-bisphosphate. 1D-myo-Inositol 1,3,4-trisphosphate + H2O <=> D-myo-Inositol 1,3-bisphosphate + Orthophosphate (R10950, EC 3.1.3.66). Catalysed by inositol polyphosphate-4-phosphatase: INPP4A (115843131), INPP4B (115864442).
D-myo-Inositol 1,3-bisphosphate => Inositol 1-phosphate. D-myo-Inositol 1,3-bisphosphate + H2O <=> Inositol 1-phosphate + Orthophosphate (R03330, EC 3.1.3.64). Catalysed by myotubularin: MTM1 (115847272).
1D-myo-Inositol 1,3,4,5-tetrakisphosphate => 1D-myo-Inositol 1,3,4,5,6-pentakisphosphate. ATP + 1D-myo-Inositol 1,3,4,5-tetrakisphosphate <=> ADP + 1D-myo-Inositol 1,3,4,5,6-pentakisphosphate (R10953, EC 2.7.1.151). Catalysed by inositol-polyphosphate multikinase: IPMK.
D-myo-Inositol 1,4,5-trisphosphate => 1D-myo-Inositol 1,4,5,6-tetrakisphosphate. ATP + D-myo-Inositol 1,4,5-trisphosphate <=> ADP + 1D-myo-Inositol 1,4,5,6-tetrakisphosphate (R05800, EC 2.7.1.151). Catalysed by inositol-polyphosphate multikinase: IPMK.
1D-myo-Inositol 1,4,5,6-tetrakisphosphate => 1D-myo-Inositol 1,3,4,5,6-pentakisphosphate. ATP + 1D-myo-Inositol 1,4,5,6-tetrakisphosphate <=> ADP + 1D-myo-Inositol 1,3,4,5,6-pentakisphosphate (R05801, EC 2.7.1.151). Catalysed by inositol-polyphosphate multikinase: IPMK.
1-Phosphatidyl-D-myo-inositol 4,5-bisphosphate => 1-Phosphatidyl-1D-myo-inositol 4-phosphate. 1-Phosphatidyl-D-myo-inositol 4,5-bisphosphate + H2O <=> 1-Phosphatidyl-1D-myo-inositol 4-phosphate + Orthophosphate (R04404, EC 3.1.3.36). Catalysed by inositol polyphosphate 5-phosphatase INPP5B/F: OCRL (115846269); inositol polyphosphate 5-phosphatase INPP5E: INPP5E (115842905); synaptojanin: SYNJ2 (115851293), SYNJ1 (115865772).
1-Phosphatidyl-1D-myo-inositol 4-phosphate => 1-Phosphatidyl-1D-myo-inositol 3,4-bisphosphate. ATP + 1-Phosphatidyl-1D-myo-inositol 4-phosphate <=> ADP + 1-Phosphatidyl-1D-myo-inositol 3,4-bisphosphate (R05795, EC 2.7.1.154). Catalysed by phosphatidylinositol-4-phosphate 3-kinase: PIK3C2A (115839610), PIK3C2G (115844373), PIK3C2B (115861730); phosphoinositide-3-kinase regulatory subunit alpha/beta/delta: PIK3R1 (115846155), PIK3R3 (115860360), PIK3R2 (115865378).
1-Phosphatidyl-1D-myo-inositol 3,4-bisphosphate => 1-Phosphatidyl-1D-myo-inositol 3-phosphate. D-myo-Inositol 3,4-bisphosphate + H2O <=> 1D-myo-Inositol 3-phosphate + Orthophosphate (R04372, EC 3.1.3.66). Catalysed by inositol polyphosphate-4-phosphatase: INPP4A, INPP4B.
1-Phosphatidyl-1D-myo-inositol 3-phosphate => 1-Phosphatidyl-D-myo-inositol. 1-Phosphatidyl-1D-myo-inositol 3-phosphate + H2O <=> 1-Phosphatidyl-D-myo-inositol + Orthophosphate (R03363, EC 3.1.3.64, 3.1.3.67). Catalysed by myotubularin: MTM1; phosphatidylinositol-3,4,5-trisphosphate 3-phosphatase and dual-specificity protein phosphatase PTEN: PTEN (115857731).
1-Phosphatidyl-D-myo-inositol => 1-Phosphatidyl-1D-myo-inositol 3-phosphate. ATP + 1-Phosphatidyl-D-myo-inositol <=> ADP + 1-Phosphatidyl-1D-myo-inositol 3-phosphate (R03362, EC 2.7.1.137, 2.7.1.154). Catalysed by phosphatidylinositol 3-kinase: PIK3C3 (115845781); phosphatidylinositol-4-phosphate 3-kinase: PIK3C2A, PIK3C2G, PIK3C2B; phosphoinositide-3-kinase regulatory subunit alpha/beta/delta: PIK3R1, PIK3R3, PIK3R2.
1-Phosphatidyl-1D-myo-inositol 3-phosphate => 1-Phosphatidyl-1D-myo-inositol 3,5-bisphosphate. ATP + 1-Phosphatidyl-1D-myo-inositol 3-phosphate <=> ADP + 1-Phosphatidyl-1D-myo-inositol 3,5-bisphosphate (R05802, EC 2.7.1.150). Catalysed by 1-phosphatidylinositol-3-phosphate 5-kinase: PIKFYVE (115851384).
1-Phosphatidyl-1D-myo-inositol 3,5-bisphosphate => 1-Phosphatidyl-1D-myo-inositol 5-phosphate. 1-Phosphatidyl-1D-myo-inositol 3,5-bisphosphate + H2O <=> 1-Phosphatidyl-1D-myo-inositol 5-phosphate + Orthophosphate (R10928, EC 3.1.3.95). Catalysed by myotubularin: MTM1; myotubularin-related protein 1/2: MTMR1 (115847282), MTMR2 (115867511); myotubularin-related protein 3/4: MTMR3 (115855461), MTMR4 (115866336); myotubularin-related protein 6/7/8: MTMR8 (115849885), MTMR6 (115866789), MTMR7 (115867612); myotubularin-related protein 14: MTMR14 (115844068).
1-Phosphatidyl-1D-myo-inositol 5-phosphate => 1-Phosphatidyl-D-myo-inositol 4,5-bisphosphate. ATP + 1-Phosphatidyl-1D-myo-inositol 5-phosphate <=> ADP + 1-Phosphatidyl-D-myo-inositol 4,5-bisphosphate (R05803, EC 2.7.1.149). Catalysed by 1-phosphatidylinositol-5-phosphate 4-kinase: PIP4K2A (115842295), PIP4K2B (115843781), PIP4K2C (115858553).
1-Phosphatidyl-D-myo-inositol 4,5-bisphosphate => Phosphatidylinositol-3,4,5-trisphosphate. ATP + 1-Phosphatidyl-D-myo-inositol 4,5-bisphosphate <=> ADP + Phosphatidylinositol-3,4,5-trisphosphate (R04545, EC 2.7.1.153). Catalysed by phosphatidylinositol-4,5-bisphosphate 3-kinase catalytic subunit alpha/beta/delta: PIK3CA (115856680), PIK3CB (115862047), PIK3CD (115864996); phosphoinositide-3-kinase regulatory subunit alpha/beta/delta: PIK3R1, PIK3R3, PIK3R2.
Phosphatidylinositol-3,4,5-trisphosphate => 1-Phosphatidyl-D-myo-inositol 4,5-bisphosphate. Phosphatidylinositol-3,4,5-trisphosphate + H2O <=> 1-Phosphatidyl-D-myo-inositol 4,5-bisphosphate + Orthophosphate (R04513, EC 3.1.3.67). Catalysed by phosphatidylinositol-3,4,5-trisphosphate 3-phosphatase and dual-specificity protein phosphatase PTEN: PTEN.
1-Phosphatidyl-D-myo-inositol 4,5-bisphosphate => 1-Phosphatidyl-1D-myo-inositol 5-phosphate. 1-Phosphatidyl-D-myo-inositol 4,5-bisphosphate + H2O <=> 1-Phosphatidyl-1D-myo-inositol 5-phosphate + Orthophosphate (R08981, EC 3.1.3.78). Catalysed by phosphatidylinositol-4,5-bisphosphate 4-phosphatase: PIP4P1 (115845911), PIP4P2 (115856520).
Phosphatidylinositol-3,4,5-trisphosphate => 1-Phosphatidyl-1D-myo-inositol 3,4-bisphosphate. Phosphatidylinositol-3,4,5-trisphosphate + H2O <=> 1-Phosphatidyl-1D-myo-inositol 3,4-bisphosphate + Orthophosphate (R09827, EC 3.1.3.36, 3.1.3.86). Catalysed by inositol polyphosphate 5-phosphatase INPP5B/F: OCRL; phosphatidylinositol-3,4,5-trisphosphate 5-phosphatase 1: INPP5D (115860661); phosphatidylinositol-3,4,5-trisphosphate 5-phosphatase 2: INPPL1 (115839468); inositol polyphosphate 5-phosphatase INPP5E: INPP5E; synaptojanin: SYNJ2, SYNJ1.
1-Phosphatidyl-1D-myo-inositol 3,4-bisphosphate => 1-Phosphatidyl-1D-myo-inositol 4-phosphate. 1-Phosphatidyl-1D-myo-inositol 3,4-bisphosphate + H2O <=> 1-Phosphatidyl-1D-myo-inositol 4-phosphate + Orthophosphate (R06875, EC 3.1.3.64). Catalysed by myotubularin: MTM1.
1-Phosphatidyl-1D-myo-inositol 4-phosphate => 1,2-Diacyl-sn-glycerol + 1D-myo-Inositol 1,4-bisphosphate. 1-Phosphatidyl-1D-myo-inositol 4-phosphate + H2O <=> 1D-myo-Inositol 1,4-bisphosphate + 1,2-Diacyl-sn-glycerol (R10952, EC 3.1.4.11). Catalysed by phosphatidylinositol phospholipase C, gamma-1: PLCG1; phosphatidylinositol phospholipase C, delta: PLCD1, PLCD4, PLCD3; phosphatidylinositol phospholipase C, beta: PLCB3, PLCB2, PLCB4, PLCB1; phosphatidylinositol phospholipase C, gamma-2: PLCG2; phosphatidylinositol phospholipase C, epsilon: PLCE1; phosphatidylinositol phospholipase C, zeta: PLCZ1.
1-Phosphatidyl-1D-myo-inositol 4-phosphate => 1-Phosphatidyl-D-myo-inositol. 1-Phosphatidyl-1D-myo-inositol 4-phosphate + H2O <=> 1-Phosphatidyl-D-myo-inositol + Orthophosphate (R11680, EC 3.1.3.-). Catalysed by phosphatidylinositol 4-phosphatase: SACM1L (115846531); phosphatidylinositol 4-phosphatase: INPP5F (115843425).
1-Phosphatidyl-D-myo-inositol => 1-Phosphatidyl-1D-myo-inositol 5-phosphate. ATP + 1-Phosphatidyl-D-myo-inositol <=> ADP + 1-Phosphatidyl-1D-myo-inositol 5-phosphate (R10951, EC 2.7.1.150). Catalysed by 1-phosphatidylinositol-3-phosphate 5-kinase: PIKFYVE.

Other genes on the map:
115842197: calmodulin-like [K02183]
115849936: calmodulin-1-like [K02183]
115850276: calmodulin-1-like [K02183]
CALM2 (115854042): (RefSeq) calmodulin-2 isoform X2 [K02183]
CALM3 (115862264): (RefSeq) calmodulin-3 [K02183]
CALM1 (115867335): (RefSeq) calmodulin-1 [K02183]
CALML4 (138842553): (RefSeq) LOW QUALITY PROTEIN: calmodulin-like protein 4 [K02183]
PRKCA (115842743): (RefSeq) protein kinase C alpha type [K02677; EC 2.7.11.13]
ITPR1 (115859112): inositol 1,4,5-triphosphate receptor type 1 [K04958]
ITPR2 (115839157): inositol 1,4,5-triphosphate receptor type 2 [K04959]
BPNT2 (115855004): Golgi-resident PAP phosphatase [K15759; EC 3.1.3.7]
PRKCB (115861107): classical protein kinase C beta type [K19662; EC 2.7.11.13]
PRKCG (115847731): classical protein kinase C gamma type [K19663; EC 2.7.11.13]
